Purine salvage in Acidibrevibacterium fodinaquatile G45-3

Genome GCF_003352165.1 (Alphaproteobacteria); 2 of 5 orthologous groups present.

- XapA, Purine nucleoside phosphorylase (COG0005; EC 2.4.2.1): DEF76_RS13455 (WP_114913884.1, 294 aa)
  (1) a purine D-ribonucleoside + phosphate = a purine nucleobase + alpha-D-ribose 1-phosphate. (2) a purine 2'-deoxy-D-ribonucleoside + phosphate = a purine nucleobase + 2-deoxy-alpha-D-ribose 1-phosphate
- Apt, Adenine/guanine phosphoribosyltransferases (COG0503; EC 2.4.2.7): DEF76_RS00715 (WP_114910684.1, 171 aa)
  AMP + diphosphate = 5-phospho-alpha-D-ribose 1-diphosphate + adenine
Not found in this genome: DeoD (COG0813), HptA (COG0634), Hpt1 (COG2236)
